7-cyano-7-deazaguanine biosynthesis in Dendronalium phyllosphericum CENA369

Class: Purine metabolism. Proteins placed by automatic annotation (unreviewed entries).

Member: 6-carboxytetrahydropterin synthase (EC 4.1.2.50). Genes: I8752_35735 (A0A8J7I8P3)
  7,8-dihydroneopterin 3'-triphosphate + H2O = 6-carboxy-5,6,7,8-tetrahydropterin + triphosphate + acetaldehyde + 2 H(+) [RHEA:27966]
Member: 7-carboxy-7-deazaguanine synthase (EC 4.3.99.3). Genes: queE (I8752_15410, A0A8J7I5E5)
  6-carboxy-5,6,7,8-tetrahydropterin + H(+) = 7-carboxy-7-carbaguanine + NH4(+) [RHEA:27974]
Member: 7-cyano-7-deazaguanine synthase (EC 6.3.4.20). Genes: queC (I8752_02095, A0A8J7LFC5)
  7-carboxy-7-carbaguanine + NH4(+) + 2 ATP = 7-cyano-7-carbaguanine + 2 AMP + 2 diphosphate + 2 H(+) [RHEA:27982]
